MapMan bin: Lipid metabolism > phytosterol biosynthesis > phytosterol homeostasis > regulatory protein (HISE1)
Species: Calamus simplicifolius
Database: MapMan bin assignment (PLAZA 5.0)
Identifier: 5.5.5.1
Parent bin: Lipid metabolism > phytosterol biosynthesis > phytosterol homeostasis

Genes assigned to this bin (2):
- CALSI_Maker00012151
- CALSI_Maker00029078
